AGORA2 Pseudomonas putida PC2: Peptide metabolism
Organism: Pseudomonas putida PC2
18 reactions and 4 genes.
Reactions are grouped by the subsystem they have in other AGORA2 strains.

1. Hydrolysis of L-alanyl-L-aspartate (ALAASP1c), EC 3.4.11.23
   L-alanyl-L-aspartate + H2O <-> L-alanine + L-aspartate  (cytoplasm)
   Genes: Pseudomonas_putida_PC2__.RAST.CDS.4321 or Pseudomonas_putida_PC2__.RAST.CDS.4491 or Pseudomonas_putida_PC2__.RAST.CDS.1513 or Pseudomonas_putida_PC2__.RAST.CDS.2096

2. Hydrolysis of L-alanyl-L-glutamine (ALAGLN1c), EC 3.4.11.23
   L-alanyl-L-glutamine + H2O <-> L-alanine + L-glutamine  (cytoplasm)
   Genes: Pseudomonas_putida_PC2__.RAST.CDS.4491 or Pseudomonas_putida_PC2__.RAST.CDS.4321 or Pseudomonas_putida_PC2__.RAST.CDS.1513 or Pseudomonas_putida_PC2__.RAST.CDS.2096

3. Hydrolysis of L-alanyl-L-glutamate (ALAGLU1c), EC 3.4.11.23
   L-alanyl-L-glutamate + H2O <-> L-alanine + L-glutamate  (cytoplasm)
   Genes: Pseudomonas_putida_PC2__.RAST.CDS.4491 or Pseudomonas_putida_PC2__.RAST.CDS.4321 or Pseudomonas_putida_PC2__.RAST.CDS.1513 or Pseudomonas_putida_PC2__.RAST.CDS.2096

4. Hydrolysis of L-alanylglycine (ALAGLY1c), EC 3.4.11.23
   L-alanylglycine + H2O <-> L-alanine + Glycine  (cytoplasm)
   Genes: Pseudomonas_putida_PC2__.RAST.CDS.4491 or Pseudomonas_putida_PC2__.RAST.CDS.4321 or Pseudomonas_putida_PC2__.RAST.CDS.1513 or Pseudomonas_putida_PC2__.RAST.CDS.2096

5. Hydrolysis of L-alanyl-L-histidine (ALAHIS1c), EC 3.4.11.23
   L-alanyl-L-histidine + H2O <-> L-alanine + L-histidine  (cytoplasm)
   Genes: Pseudomonas_putida_PC2__.RAST.CDS.4491 or Pseudomonas_putida_PC2__.RAST.CDS.4321 or Pseudomonas_putida_PC2__.RAST.CDS.1513 or Pseudomonas_putida_PC2__.RAST.CDS.2096

6. Hydrolysis of L-alanyl-L-leucine (ALALEU1c), EC 3.4.11.23
   L-alanyl-L-leucine + H2O <-> L-alanine + L-leucine  (cytoplasm)
   Genes: Pseudomonas_putida_PC2__.RAST.CDS.4321 or Pseudomonas_putida_PC2__.RAST.CDS.4491 or Pseudomonas_putida_PC2__.RAST.CDS.1513 or Pseudomonas_putida_PC2__.RAST.CDS.2096

7. Hydrolysis of L-alanyl-L-threonine (ALATHR1c), EC 3.4.11.23
   L-alanyl-L-threonine + H2O <-> L-alanine + L-threonine  (cytoplasm)
   Genes: Pseudomonas_putida_PC2__.RAST.CDS.4491 or Pseudomonas_putida_PC2__.RAST.CDS.4321 or Pseudomonas_putida_PC2__.RAST.CDS.1513 or Pseudomonas_putida_PC2__.RAST.CDS.2096

8. Hydrolysis of L-methionyl-L-alanine (METALA1c), EC 3.4.11.23
   H2O + L-methionyl-L-alanine <-> L-alanine + L-methionine  (cytoplasm)
   Genes: Pseudomonas_putida_PC2__.RAST.CDS.4321 or Pseudomonas_putida_PC2__.RAST.CDS.4491 or Pseudomonas_putida_PC2__.RAST.CDS.1513 or Pseudomonas_putida_PC2__.RAST.CDS.2096

9. Hydrolysis of Glycyl-L-methionine (GLYMET1c), EC 3.4.11.23
   Glycyl-L-methionine + H2O <-> Glycine + L-methionine  (cytoplasm)
   Genes: Pseudomonas_putida_PC2__.RAST.CDS.4321 or Pseudomonas_putida_PC2__.RAST.CDS.4491 or Pseudomonas_putida_PC2__.RAST.CDS.1513 or Pseudomonas_putida_PC2__.RAST.CDS.2096

10. Hydrolysis of Glycyl-L-asparagine (GLYASN1c), EC 3.4.11.23
   Glycyl-L-asparagine + H2O <-> L-asparagine + Glycine  (cytoplasm)
   Genes: Pseudomonas_putida_PC2__.RAST.CDS.4321 or Pseudomonas_putida_PC2__.RAST.CDS.4491 or Pseudomonas_putida_PC2__.RAST.CDS.1513 or Pseudomonas_putida_PC2__.RAST.CDS.2096

11. Hydrolysis of Glycyl-L-aspartate (GLYASP1c), EC 3.4.11.23
   Glycyl-L-aspartate + H2O <-> L-aspartate + Glycine  (cytoplasm)
   Genes: Pseudomonas_putida_PC2__.RAST.CDS.4491 or Pseudomonas_putida_PC2__.RAST.CDS.4321 or Pseudomonas_putida_PC2__.RAST.CDS.1513 or Pseudomonas_putida_PC2__.RAST.CDS.2096

12. Hydrolysis of Glycyl-L-glutamine (GLYGLN1c), EC 3.4.11.23
   Glycyl-L-glutamine + H2O <-> L-glutamine + Glycine  (cytoplasm)
   Genes: Pseudomonas_putida_PC2__.RAST.CDS.4491 or Pseudomonas_putida_PC2__.RAST.CDS.4321 or Pseudomonas_putida_PC2__.RAST.CDS.1513 or Pseudomonas_putida_PC2__.RAST.CDS.2096

13. Hydrolysis of Glycyl-L-glutamate (GLYGLU1c), EC 3.4.11.23
   Glycyl-L-glutamate + H2O <-> L-glutamate + Glycine  (cytoplasm)
   Genes: Pseudomonas_putida_PC2__.RAST.CDS.4491 or Pseudomonas_putida_PC2__.RAST.CDS.4321 or Pseudomonas_putida_PC2__.RAST.CDS.1513 or Pseudomonas_putida_PC2__.RAST.CDS.2096

14. Hydrolysis of Glycylleucine (GLYLEUHYDROc), EC 3.4.11.2
   Glycylleucine + H2O <-> Glycine + L-leucine  (cytoplasm)
   Genes: Pseudomonas_putida_PC2__.RAST.CDS.4321 or Pseudomonas_putida_PC2__.RAST.CDS.4491 or Pseudomonas_putida_PC2__.RAST.CDS.1513 or Pseudomonas_putida_PC2__.RAST.CDS.2096

15. Hydrolysis of Glycylphenylalanine (GLYPHEHYc), EC 3.4.11.2
   Glycylphenylalanine + H2O <-> Glycine + L-phenylalanine  (cytoplasm)
   Genes: Pseudomonas_putida_PC2__.RAST.CDS.4491 or Pseudomonas_putida_PC2__.RAST.CDS.4321 or Pseudomonas_putida_PC2__.RAST.CDS.1513 or Pseudomonas_putida_PC2__.RAST.CDS.2096

16. Hydrolysis of Prolylglycine (GLYPROPRO1c), EC 3.4.13.18
   Glycylproline + H2O <-> Glycine + L-proline  (cytoplasm)
   Genes: Pseudomonas_putida_PC2__.RAST.CDS.4491 or Pseudomonas_putida_PC2__.RAST.CDS.4321 or Pseudomonas_putida_PC2__.RAST.CDS.1513 or Pseudomonas_putida_PC2__.RAST.CDS.2096

17. Hydrolysis of Glycyl-L-tyrosine (GLYTYR1c), EC 3.4.11.23
   Glycyl-L-tyrosine + H2O <-> Glycine + L-tyrosine  (cytoplasm)
   Genes: Pseudomonas_putida_PC2__.RAST.CDS.4491 or Pseudomonas_putida_PC2__.RAST.CDS.4321 or Pseudomonas_putida_PC2__.RAST.CDS.1513 or Pseudomonas_putida_PC2__.RAST.CDS.2096

18. Gly-Cys aminopeptidase (AMPTASEGC)
   Gly-Cys + H2O -> L-cysteine + Glycine  (cytoplasm)
   Genes: Pseudomonas_putida_PC2__.RAST.CDS.4321 or Pseudomonas_putida_PC2__.RAST.CDS.4491 or Pseudomonas_putida_PC2__.RAST.CDS.1513 or Pseudomonas_putida_PC2__.RAST.CDS.2096

Genes: Pseudomonas_putida_PC2__.RAST.CDS.4321, Pseudomonas_putida_PC2__.RAST.CDS.4491, Pseudomonas_putida_PC2__.RAST.CDS.1513, Pseudomonas_putida_PC2__.RAST.CDS.2096